# Ribosome - Gardnerella vaginalis HMP9231
KEGG pathway gvh03010
Organism: Gardnerella vaginalis HMP9231 (Prokaryotes > Bacteria > Actinomycetota > Gardnerella)
Genes are placed on KEGG's reference pathway by orthology. The organism may not use every step.
Class: Genetic Information Processing > Translation

[Genes]
- rrsA (HMPREF9231_0086): 16S ribosomal RNA [K01977]
- rrsB (HMPREF9231_1255): 16S ribosomal RNA [K01977]
- rrlA (HMPREF9231_0087): 23S ribosomal RNA [K01980]
- rrlB (HMPREF9231_1254): 23S ribosomal RNA [K01980]
- rrfA (HMPREF9231_0088): 5S ribosomal RNA [K01985]
- rrfB (HMPREF9231_1253): 5S ribosomal RNA [K01985]
- rpsA (HMPREF9231_0590): 30S ribosomal protein S1 [K02945]
- rpsB (HMPREF9231_0764): ribosomal protein S2 [K02967]
- rpsC (HMPREF9231_0246): ribosomal protein S3 [K02982]
- rpsD (HMPREF9231_0438): ribosomal protein S4 [K02986]
- rpsE (HMPREF9231_0254): ribosomal protein S5 [K02988]
- rpsF (HMPREF9231_0379): ribosomal protein S6 [K02990]
- rpsG (HMPREF9231_1079): ribosomal protein S7 [K02992]
- rpsH (HMPREF9231_0251): ribosomal protein S8 [K02994]
- rpsI (HMPREF9231_0239): ribosomal protein S9 [K02996]
- rpsK (HMPREF9231_0262): 30S ribosomal protein S11 [K02948]
- rpsL (HMPREF9231_1080): ribosomal protein S12 [K02950]
- rpsM (HMPREF9231_0261): 30S ribosomal protein S13 [K02952]
- rpsO (HMPREF9231_1220): ribosomal protein S15 [K02956]
- rpsP (HMPREF9231_0396): ribosomal protein S16 [K02959]
- rpsR (HMPREF9231_0381): ribosomal protein S18 [K02963]
- rpsT (HMPREF9231_0678): ribosomal protein S20 [K02968]
- rplA (HMPREF9231_1195): ribosomal protein L1 [K02863]
- rplB (HMPREF9231_0244): ribosomal protein L2 [K02886]
- rplC (HMPREF9231_0242): 50S ribosomal protein L3 [K02906]
- rplD (HMPREF9231_0243): 50S ribosomal protein L4 [K02926]
- rplE (HMPREF9231_0250): ribosomal protein L5 [K02931]
- rplF (HMPREF9231_0252): ribosomal protein L6 [K02933]
- rplI (HMPREF9231_0382): ribosomal protein L9 [K02939]
- rplJ (HMPREF9231_1198): ribosomal protein L10 [K02864]
- rplK (HMPREF9231_1196): ribosomal protein L11 [K02867]
- rplL (HMPREF9231_1197): ribosomal protein L7/L12 [K02935]
- rplM (HMPREF9231_0238): ribosomal protein L13 [K02871]
- rplO (HMPREF9231_0256): ribosomal protein L15 [K02876]
- rplP (HMPREF9231_0247): ribosomal protein L16 [K02878]
- rplQ (HMPREF9231_0264): ribosomal protein L17 [K02879]
- rplR (HMPREF9231_0253): ribosomal protein L18 [K02881]
- rplS (HMPREF9231_0319): ribosomal protein L19 [K02884]
- rplT (HMPREF9231_0374): ribosomal protein L20 [K02887]
- rplU (HMPREF9231_1234): ribosomal protein L21 [K02888]
- rplV (HMPREF9231_0245): ribosomal protein L22 [K02890]
- rplX (HMPREF9231_0249): ribosomal protein L24 [K02895]
- HMPREF9231_0621: ribosomal protein L25, Ctc-form [K02897]
- rpmA (HMPREF9231_1233): ribosomal protein L27 [K02899]
- rpmB (HMPREF9231_0387): ribosomal protein L28 [K02902]
- rpmC (HMPREF9231_0248): ribosomal protein L29 [K02904]
- rpmD (HMPREF9231_0255): ribosomal protein L30 [K02907]
- rpmE (HMPREF9231_0623): ribosomal protein L31 [K02909]
- rpmF (HMPREF9231_0405): ribosomal protein L32 [K02911]
- rpmG (HMPREF9231_0226): ribosomal protein L33 [K02913]
- rpmH (HMPREF9231_1409): ribosomal protein L34 [K02914]
- rpmI (HMPREF9231_0373): ribosomal protein L35 [K02916]
- rpmJ (HMPREF9231_0260): ribosomal protein L36 [K02919]
